Organism: Oryza barthii. Proteins placed by automatic annotation (unreviewed entries).

Member: 2-(3-amino-3-carboxypropyl)histidine synthase (EC 2.5.1.108). Genes: OBART02G37170 (A0A0D3FC07)
  L-histidyl-[translation elongation factor 2] + S-adenosyl-L-methionine = 2-[(3S)-amino-3-carboxypropyl]-L-histidyl-[translation elongation factor 2] + S-methyl-5'-thioadenosine + H(+) [RHEA:36783]
Member: diphthine methyl ester synthase (EC 2.1.1.314). Genes: OBART03G17630 (A0A0D3FIK6)
  2-[(3S)-amino-3-carboxypropyl]-L-histidyl-[translation elongation factor 2] + 4 S-adenosyl-L-methionine = diphthine methyl ester-[translation elongation factor 2] + 4 S-adenosyl-L-homocysteine + 3 H(+) [RHEA:42652]

Pathway: peptidyl-diphthamide biosynthesis (protein modification) in Oryza barthii.
